External stimuli response > light > UV-A/blue light > zeitlupe-mediated photoperception
Vanilla planifolia, MapMan bin assignment (PLAZA 5.0)

Identifier: 26.1.2.3
Parent bin: External stimuli response > light > UV-A/blue light
Child terms with annotated genes: External stimuli response > light > UV-A/blue light > zeitlupe-mediated photoperception > substrate adaptor of SCF E3 ubiquitin ligase complex (ADO) (2); External stimuli response > light > UV-A/blue light > zeitlupe-mediated photoperception > regulator protein (GIGANTEA) (2)

External stimuli response > light > UV-A/blue light > zeitlupe-mediated photoperception > substrate adaptor of SCF E3 ubiquitin ligase complex (ADO) (2):
- HPP92_003039
- HPP92_002295

External stimuli response > light > UV-A/blue light > zeitlupe-mediated photoperception > regulator protein (GIGANTEA) (2):
HPP92_008686, HPP92_008674
